# Phagosome - Cheilinus undulatus (humphead wrasse)
KEGG pathway cud04145
Organism: Cheilinus undulatus (humphead wrasse) (Eukaryotes > Animals > Fishes > other Teleostei)
Genes are placed on KEGG's reference pathway by orthology. The organism may not use every step.
Class: Cellular Processes > Transport and catabolism

## Interactions and regulation (reference wiring, genes placed by orthology)
* The complex of eea1 + rab5ab group (rab5ab, rab5aa, rab5b, rab5c, 121528891 [RAB5C]) binds pik3c3.
* The complex of dync1h1 group (dync1h1, dync2h1, dync1i1a, dync1li2, dync1li1, 121519857 [DYNC1I], 121522755 [DYNC1I]) + rab7a/si:dkey-13a21.4/121506916 [RAB7A] + 121524258 [RILP] binds the complex of tuba5 group (tuba5, tuba1c, 121506094 [TUBA], 121506108 [TUBA], 121506228 [TUBA], 121517706 [TUBA], 121517796 [TUBA], 121517844 [TUBA], 121517845 [TUBA], 121517846 [TUBA], 121522368 [TUBA], 121522395 [TUBA], 121522531 [TUBA]) + tubb4bl group (tubb4bl, tubb1, tubb2b, tubb5, 121506627 [TUBB], 121509068 [TUBB], 121520041 [TUBB], 121522691 [TUBB], 121526033 [TUBB], 121527259 [TUBB]).
* tuba5 group binds tubb4bl group.

## Genes
* pik3c3 (121504902): phosphatidylinositol 3-kinase catalytic subunit type 3 isoform X1 [K00914; EC 2.7.1.137]
* pikfyve (121522514): 1-phosphatidylinositol 3-phosphate 5-kinase isoform X1 [K00921; EC 2.7.1.150]
* zgc:158659 (121504454): phosphatidylinositol 4,5-bisphosphate 3-kinase catalytic subunit alpha isoform isoform X1 [K00922; EC 2.7.1.153]
* 121512039: phosphatidylinositol 4,5-bisphosphate 3-kinase catalytic subunit alpha isoform-like isoform X1 [K00922; EC 2.7.1.153]
* pik3cd (121517765): phosphatidylinositol 4,5-bisphosphate 3-kinase catalytic subunit delta isoform [K00922; EC 2.7.1.153]
* 121519829: phosphatidylinositol 4,5-bisphosphate 3-kinase catalytic subunit alpha isoform isoform X1 [K00922; EC 2.7.1.153]
* pik3cb (121521620): phosphatidylinositol 4,5-bisphosphate 3-kinase catalytic subunit beta isoform [K00922; EC 2.7.1.153]
* alpl (121507412): alkaline phosphatase, tissue-nonspecific isozyme [K01077; EC 3.1.3.1]
* alpi.2 (121512441): intestinal-type alkaline phosphatase [K01077; EC 3.1.3.1]
* alpi.1 (121512525): alkaline phosphatase, intestinal, tandem duplicate 1 [K01077; EC 3.1.3.1]
* alp3 (121522345): alkaline phosphatase, tissue-nonspecific isozyme [K01077; EC 3.1.3.1]
* ctsba (121510725): cathepsin B [K01363; EC 3.4.22.1]
* 121521491: cathepsin B-like [K01363; EC 3.4.22.1]
* ctsla (121509900): cathepsin La [K01365; EC 3.4.22.15]
* cts12 (121511723): procathepsin L [K01365; EC 3.4.22.15]
* ctsl.1 (121526693): cathepsin L.1 [K01365; EC 3.4.22.15]
* 121513325: cathepsin S-like [K01368; EC 3.4.22.27]
* 121523314: cathepsin S-like [K01368; EC 3.4.22.27]
* ctsk (121513705): cathepsin K [K01371; EC 3.4.22.38]
* 121523315: procathepsin L-like [K01371; EC 3.4.22.38]
* napsa (121503363): napsin-A [K01379; EC 3.4.23.5]
* ctsd (121506838): cathepsin D isoform X1 [K01379; EC 3.4.23.5]
* mmp9 (121518119): matrix metalloproteinase-9 [K01403; EC 3.4.24.35]
* 121510014: dynamin-1-like isoform X1 [K01528; EC 3.6.5.5]
* dnm3a (121512022): dynamin 1/3 [K01528; EC 3.6.5.5]
* dnm3b (121520467): dynamin-3 [K01528; EC 3.6.5.5]
* dnm1a (121525611): dynamin-1a [K01528; EC 3.6.5.5]
* atp6v1h (121520032): V-type H+-transporting ATPase subunit H [K02144]
* 121518645: V-type proton ATPase catalytic subunit A-like [K02145; EC 7.1.2.2]
* atp6v1ab (121527207): V-type proton ATPase catalytic subunit A [K02145; EC 7.1.2.2]
* atp6v1b2a (121511404): V-type H+-transporting ATPase subunit B [K02147]
* 121525144: V-type H+-transporting ATPase subunit B [K02147]
* atp6v1c1b (121524597): V-type H+-transporting ATPase subunit C [K02148]
* 121526588: V-type H+-transporting ATPase subunit C [K02148]
* atp6v1d (121521321): V-type H+-transporting ATPase subunit D [K02149]
* atp6v1e1b (121505577): V-type H+-transporting ATPase subunit E [K02150]
* atp6v1e1a (121514505): V-type H+-transporting ATPase subunit E [K02150]
* atp6v1f (121505549): V-type H+-transporting ATPase subunit F [K02151]
* atp6v1g1 (121525188): V-type H+-transporting ATPase subunit G [K02152]
* atp6v0e2 (121508198): V-type H+-transporting ATPase subunit e [K02153]
* atp6v0e1 (121516417): V-type H+-transporting ATPase subunit e [K02153]
* 121509685: V-type H+-transporting ATPase subunit a [K02154]
* tcirg1b (121516292): V-type H+-transporting ATPase subunit a [K02154]
* atp6v0a2a (121525660): V-type H+-transporting ATPase subunit a [K02154]
* 121528803: V-type H+-transporting ATPase subunit a [K02154]
* atp6v0a1a (121529480): V-type H+-transporting ATPase subunit a [K02154]
* atp6v0cb (121528282): V-type H+-transporting ATPase 16kDa proteolipid subunit [K02155]
* 121529077: V-type H+-transporting ATPase 16kDa proteolipid subunit [K02155]
* 121509697: phosphoinositide-3-kinase regulatory subunit alpha/beta/delta [K02649]
* pik3r3b (121512025): phosphoinositide-3-kinase regulatory subunit alpha/beta/delta [K02649]
* 121512376: phosphoinositide-3-kinase regulatory subunit alpha/beta/delta [K02649]
* 121519790: phosphoinositide-3-kinase regulatory subunit alpha/beta/delta [K02649]
* pik3r2 (121519794): phosphoinositide-3-kinase regulatory subunit alpha/beta/delta [K02649]
* pik3r1 (121524754): phosphoinositide-3-kinase regulatory subunit alpha/beta/delta [K02649]
* atp6v0b (121520582): V-type H+-transporting ATPase 21kDa proteolipid subunit [K03661]
* atp6ap1a (121517795): V-type H+-transporting ATPase S1 subunit [K03662]
* 121518064: V-type H+-transporting ATPase S1 subunit [K03662]
* 121508442: complement C3-like [K03990]
* 121528143: ras-related C3 botulinum toxin substrate 1 [K04392]
* 121529378: ras-related C3 botulinum toxin substrate 1-like [K04392]
* 121504424: dynactin subunit 1-like isoform X1 [K04648]
* 121526143: dynactin subunit 1-like isoform X1 [K04648]
* thbs4a (121509510): thrombospondin 2/3/4/5 [K04659]
* thbs2a (121511092): thrombospondin 2/3/4/5 [K04659]
* 121512180: thrombospondin 2/3/4/5 [K04659]
* thbs3a (121513677): thrombospondin 2/3/4/5 [K04659]
* thbs4b (121525160): thrombospondin 2/3/4/5 [K04659]
* 121528772: thrombospondin 2/3/4/5 [K04659]
* cftr (121515150): cystic fibrosis transmembrane conductance regulator [K05031; EC 5.6.1.6]
* tap1 (121513613): antigen peptide transporter 1 [K05653; EC 7.4.2.14]
* tap2a (121524588): antigen peptide transporter 2a [K05654; EC 7.4.2.14]
* tap2t (121528479): antigen peptide transporter 2 isoform X1 [K05654; EC 7.4.2.14]
* actb1 (121507739): actin, cytoplasmic 1 [K05692]
* 121509467: actin, cytoplasmic [K05692]
* actb2 (121529367): actin, cytoplasmic 2 [K05692]
* 121519751: integrin beta 1 [K05719]
* itgb1a (121527036): integrin beta 1 [K05719]
* syk (121525150): tyrosine-protein kinase SYK isoform X1 [K05855; EC 2.7.10.2]
* cd36 (121505593): platelet glycoprotein 4 [K06259]
* itgb2 (121522905): integrin beta 2 [K06464]
* 121504770: uncharacterized protein LOC121504770 [K06472]
* 121510473: integrin alpha 2 [K06481]
* 121505412: integrin alpha 5 [K06484]
* itga5 (121517282): integrin alpha 5 [K06484]
* itgav (121522710): integrin alpha-V [K06487]
* 121528686: integrin beta-3-like [K06493]
* itgb3a (121529295): integrin beta-3a [K06493]
* cd63 (121517273): CD63 antigen [K06497]
* 121525981: high affinity immunoglobulin gamma Fc receptor I [K06498]
* lamp1a (121508269): lysosomal-associated membrane protein 1/2 [K06528]
* lamp2 (121515870): lysosomal-associated membrane protein 1/2 [K06528]
* lamp1b (121522775): lysosomal-associated membrane protein 1/2 [K06528]
* itgb5 (121522122): integrin beta-5 [K06588]
* 121506626: class I histocompatibility antigen, F10 alpha chain-like [K06751]
* 121506628: H-2 class I histocompatibility antigen, Q9 alpha chain-like [K06751]
* 121506629: class I histocompatibility antigen, F10 alpha chain-like [K06751]
* 121517478: major histocompatibility complex class I-related gene protein-like [K06751]
* 121523166: major histocompatibility complex class I-related gene protein-like [K06751]
* 121523400: major histocompatibility complex class I-related gene protein-like [K06751]
* 121523407: major histocompatibility complex class I-related gene protein-like [K06751]
* 121523433: H-2 class I histocompatibility antigen, Q10 alpha chain-like [K06751]
* 121523507: major histocompatibility complex class I-related gene protein-like [K06751]
* 121523508: major histocompatibility complex class I-related gene protein-like [K06751]
* 121523509: major histocompatibility complex class I-related gene protein-like [K06751]
* 121523510: major histocompatibility complex class I-related gene protein-like [K06751]
* 121523713: major histocompatibility complex class I-related gene protein-like isoform X1 [K06751]
* 121523961: major histocompatibility complex class I-related gene protein-like [K06751]
* 121523978: major histocompatibility complex class I-related gene protein-like [K06751]
* 121523979: major histocompatibility complex class I-related gene protein-like [K06751]
* 121523980: major histocompatibility complex class I-related gene protein-like isoform X1 [K06751]
* 121523981: major histocompatibility complex class I-related gene protein-like [K06751]
* 121523982: major histocompatibility complex class I-related gene protein-like [K06751]
* 121523983: major histocompatibility complex class I-related gene protein-like [K06751]
* 121523984: major histocompatibility complex class I-related gene protein-like [K06751]
* 121524166: major histocompatibility complex class I-related gene protein-like isoform X1 [K06751]
* 121524268: class I histocompatibility antigen, F10 alpha chain-like [K06751]
* 121524555: major histocompatibility complex class I-related gene protein-like [K06751]
* 121524556: major histocompatibility complex class I-related gene protein-like [K06751]
* 121504223: rano class II histocompatibility antigen, A beta chain-like [K06752]
* 121513830: H-2 class II histocompatibility antigen, A-U alpha chain-like [K06752]
* 121529555: RLA class II histocompatibility antigen, DP alpha-1 chain-like [K06752]
* sec61g (121527399): protein transport protein SEC61 subunit gamma and related proteins [K07342]
* 121506094: tubulin alpha chain-like [K07374]
* 121506108: tubulin alpha-1A chain-like [K07374]
* 121506228: tubulin alpha chain-like [K07374]
* tuba5 (121517319): tubulin alpha 5 [K07374]
* 121517706: tubulin alpha-1B chain [K07374]
* 121517796: tubulin alpha chain-like isoform X1 [K07374]
* 121517844: tubulin alpha-1A chain [K07374]
* 121517845: tubulin alpha-1C chain-like [K07374]
* 121517846: tubulin alpha-1C chain [K07374]
* tuba1c (121518184): tubulin alpha-1C chain [K07374]
* 121522368: tubulin alpha-1A chain-like [K07374]
* 121522395: tubulin alpha chain-like [K07374]
* 121522531: tubulin alpha chain [K07374]
* tubb4bl (121503431): tubulin beta-4B chain [K07375]
* 121506627: tubulin beta chain-like [K07375]
* tubb1 (121506896): tubulin beta-1 chain [K07375]
* 121509068: tubulin beta-4B chain-like [K07375]
* tubb2b (121509595): tubulin beta-2b chain [K07375]
* tubb5 (121513583): tubulin beta-5 chain isoform X1 [K07375]
* 121520041: tubulin beta-2A chain-like isoform X1 [K07375]
* 121522691: tubulin beta-1 chain-like [K07375]
* 121526033: tubulin beta-4B chain [K07375]
* 121527259: tubulin beta-5 chain isoform X1 [K07375]
* 121508527: Ras-related C3 botulinum toxin substrate 2 [K07860]
* rab27a (121514755): Ras-related protein Rab-27A [K07885]
* 121510080: Ras-related protein Rab-27B [K07886]
* rab27b (121525069): Ras-related protein Rab-27B [K07886]
* rab5ab (121513770): RAB5A, member RAS oncogene family, b [K07887]
* rab5aa (121523937): RAB5A, member RAS oncogene family, a [K07887]
* rab5b (121522408): ras-related protein Rab-5B [K07888]
* 121528891: ras-related protein Rab-5C-like [K07889]
* rab5c (121529635): ras-related protein Rab-5C [K07889]
* si:dkey-13a21.4 (121505006): ras-related protein rab7 [K07897; EC 3.6.5.2]
* rab7a (121506692): ras-related protein Rab-7a [K07897; EC 3.6.5.2]
* 121506916: ras-related protein rab7-like [K07897; EC 3.6.5.2]
* cyba (121508021): cytochrome b-245, alpha polypeptide [K08009]
* ncf2 (121527370): neutrophil cytosolic factor 2 [K08010]
* ncf1 (121518823): neutrophil cytosolic factor 1 [K08011]
* ncf4 (121508162): neutrophil cytosolic factor 4 [K08012]
* canx (121516014): calnexin [K08054]
* calr (121511792): calreticulin [K08057]
* calr3a (121512533): calreticulin 3a [K08057]
* calr3b (121520729): calreticulin 3b [K08057]
* pik3r4 (121513697): phosphoinositide 3-kinase regulatory subunit 4 [K08333; EC 2.7.11.1]
* becn1 (121528688): beclin [K08334]
* atg12 (121513022): ubiquitin-like protein ATG12 [K08336]
* atg7 (121507181): ubiquitin-like modifier-activating enzyme ATG7 [K08337]
* atg5 (121513860): autophagy-related protein 5 [K08339]
* gabarapa (121504145): GABA(A) receptor-associated protein [K08341]
* zgc:92606 (121513052): GABA(A) receptor-associated protein [K08341]
* 121514922: GABA(A) receptor-associated protein [K08341]
* 121515083: GABA(A) receptor-associated protein [K08341]
* atg4da (121508724): cysteine protease ATG4 [K08342; EC 3.4.22.-]
* atg4b (121512445): cysteine protease ATG4 [K08342; EC 3.4.22.-]
* atg4c (121512567): cysteine protease ATG4 [K08342; EC 3.4.22.-]
* 121529091: cysteine protease ATG4 [K08342; EC 3.4.22.-]
* atg3 (121506188): ubiquitin-like-conjugating enzyme ATG3 [K08343]
* stx7l (121521305): syntaxin-7 [K08488]
* stx18 (121507040): syntaxin-18 isoform X1 [K08492]
* 121526013: synaptosomal-associated protein 23 [K08508]
* vamp7 (121516785): vesicle-associated membrane protein 7 isoform X1 [K08515]
* sec22bb (121512613): vesicle-trafficking protein SEC22b-B [K08517]
* sec22ba (121520005): vesicle-trafficking protein SEC22b-A [K08517]
* sec61b (121513111): protein transport protein SEC61 subunit beta [K09481]
* colec12 (121519827): collectin sub-family member 12 [K10062]
* 121527033: collectin sub-family member 12 [K10062]
* m6pr (121514027): cation-dependent mannose-6-phosphate receptor [K10089]
* 121504364: toll-like receptor 2 [K10159]
* 121504365: toll-like receptor 2 type-2 [K10159]
* 121504758: toll-like receptor 2 type-2 [K10159]
* 121504890: toll-like receptor 2 type-2 isoform X1 [K10159]
* 121507773: toll-like receptor 2 [K10159]
* 121507775: toll-like receptor 2 [K10159]
* 121515920: monocyte differentiation antigen CD14-like [K10159]
* dync1h1 (121526048): cytoplasmic dynein 1 heavy chain 1 [K10413]
* dync2h1 (121519720): cytoplasmic dynein 2 heavy chain 1 isoform X1 [K10414]
* 121519857: dynein, cytoplasmic 1, intermediate chain 2a-like isoform X1 [K10415]
* 121522755: dynein, cytoplasmic 1, intermediate chain 2a-like isoform X1 [K10415]
* dync1i1a (121523994): cytoplasmic dynein 1 intermediate chain 1 isoform X1 [K10415]
* dync1li2 (121508677): cytoplasmic dynein 1 light intermediate chain 2 isoform X1 [K10416]
* dync1li1 (121524568): cytoplasmic dynein 1 light intermediate chain 1 [K10416]
* dync2li1 (121510626): cytoplasmic dynein 2 light intermediate chain 1 [K10417]
* dynll1 (121510467): dynein light chain 1, cytoplasmic [K10418]
* dynll2b (121518608): dynein, light chain, LC8-type 2b [K10418]
* dynll2a (121519962): dynein, light chain, LC8-type 2a [K10418]
* 121506960: dynein light chain roadblock-type 1 [K10419]
* 121515793: dynein light chain roadblock-type 2-like [K10419]
* 121506269: dynein light chain Tctex-type 3-like [K10420]
* dynlt1b (121521816): dynein light chain Tctex-type 1 [K10420]
* dynlt3 (121522670): dynein light chain Tctex-type 3 [K10420]
* dctn2 (121507123): dynactin subunit 2 isoform X1 [K10424]
* dctn3 (121513016): dynactin subunit 3 [K10425]
* dctn4 (121516065): dynactin subunit 4 isoform X1 [K10426]
* dctn5 (121529176): dynactin subunit 5 [K10427]
* dctn6 (121504787): dynactin subunit 6 [K10428]
* 121507722: dynactin subunit 6-like [K10428]
* 121506917: microtubule-associated protein 1 light chain [K10435]
* map1lc3c (121507988): microtubule-associated protein 1 light chain [K10435]
* map1lc3b (121515071): microtubule-associated protein 1 light chain [K10435]
* map1lc3cl (121516262): microtubule-associated protein 1 light chain [K10435]
* 121506687: protein transport protein SEC61 subunit alpha [K10956]
* sec61a1a (121507474): protein transport protein SEC61 subunit alpha [K10956]
* 121509827: aminopeptidase Ey-like isoform X1 [K11140; EC 3.4.11.2]
* 121513619: aminopeptidase N-like [K11140; EC 3.4.11.2]
* 121513625: aminopeptidase N-like [K11140; EC 3.4.11.2]
* 121513646: aminopeptidase N-like [K11140; EC 3.4.11.2]
* 121514524: aminopeptidase N-like isoform X1 [K11140; EC 3.4.11.2]
* anpeplb (121514933): alanyl (membrane) aminopeptidase a [K11140; EC 3.4.11.2]
* anpepb.1 (121515511): alanyl (membrane) aminopeptidase b [K11140; EC 3.4.11.2]
* hgs (121529302): hepatocyte growth factor-regulated tyrosine kinase substrate [K12182]
* eea1 (121515144): early endosome antigen 1 [K12478]
* nos1 (121510247): nitric oxide synthase, brain [K13240; EC 1.14.13.39]
* stx4 (121528073): syntaxin-4 [K13502]
* vamp2 (121518308): vesicle-associated membrane protein 2 [K13504]
* 121523253: vesicle-associated membrane protein 2 [K13504]
* vamp3 (121507059): vesicle-associated membrane protein 3 [K13505]
* stx12l (121513831): syntaxin 12/13 [K13813]
* 121523250: syntaxin 12/13 [K13813]
* coro1a (121503456): coronin-1A [K13882]
* 121524258: Rab-interacting lysosomal protein [K13883]
* scarb1 (121525372): scavenger receptor class B, member 1 [K13885]
* lyz (121525376): lysozyme C [K13915; EC 3.2.1.17]
* actr1b (121524793): actin related protein 1B [K16575]
* actr10 (121520972): actin-related protein 10 [K16576]
* thbs1b (121521470): thrombospondin-1 [K16857]
* 121526103: thrombospondin-1-like [K16857]
* atg16l1 (121525017): autophagy-related protein 16-1 [K17890]
* rubcn (121511954): run domain Beclin-1 interacting and cysteine-rich containing protein [K19330]
* vps11 (121519153): vacuolar protein sorting-associated protein 11 homolog [K20179]
* vps16 (121506510): vacuolar protein sorting-associated protein 16 homolog [K20180]
* vps18 (121521692): vacuolar protein sorting-associated protein 18 homolog [K20181]
* vps33a (121510413): vacuolar protein sorting-associated protein 33A [K20182]
* vps39 (121526052): vam6/Vps39-like protein isoform X1 [K20183]
* vps41 (121527723): vacuolar protein sorting-associated protein 41 homolog [K20184]
* mon1bb (121507481): vacuolar fusion protein MON1 [K20195]
* mon1a (121507508): vacuolar fusion protein MON1 [K20195]
* 121516628: autophagy-related protein 16-2 [K20868]
* uvrag (121518758): UV radiation resistance-associated gene protein [K21249]
* hvcn1 (121515905): voltage-gated hydrogen channel 1 [K22644]
* dnm2a (121503649): dynamin-3 isoform X1 [K23484; EC 3.6.5.5]
* 121508173: dynamin-2-like isoform X1 [K23484; EC 3.6.5.5]
* bpifcl (121506885): bactericidal permeability-increasing protein [K25374]
* ccz1 (121527934): vacuolar fusion protein CCZ1, animal type [K27045]
* gapvd1 (121509687): GTPase-activating protein and VPS9 domain-containing protein 1 [K27566]
